Organism: Paenibacillus swuensis. Proteins placed by automatic annotation (unreviewed entries).

Sub-pathway: (S)-tetrahydrodipicolinate from L-aspartate
Step 1 of 4: aspartate kinase (EC 2.7.2.4). Genes: SY83_16320 (A0A172TKJ8), SY83_19315 (A0A172TMF3)
  L-aspartate + ATP = 4-phospho-L-aspartate + ADP [RHEA:23776]
Step 2 of 4: aspartate-semialdehyde dehydrogenase (EC 1.2.1.11). Genes: asd (SY83_16315, A0A172TKM5)
  L-aspartate 4-semialdehyde + phosphate + NADP(+) = 4-phospho-L-aspartate + NADPH + H(+) [RHEA:24284]
Step 3 of 4: 4-hydroxy-tetrahydrodipicolinate synthase (EC 4.3.3.7). Genes: dapA (SY83_16325, A0A172TKN8), SY83_13435 (A0A172TPD4)
  L-aspartate 4-semialdehyde + pyruvate = (2S,4S)-4-hydroxy-2,3,4,5-tetrahydrodipicolinate + H2O + H(+) [RHEA:34171]
Step 4 of 4: 4-hydroxy-tetrahydrodipicolinate reductase (EC 1.17.1.8). Genes: dapB (SY83_18440, A0A172TLL0)
  (S)-2,3,4,5-tetrahydrodipicolinate + NAD(+) + H2O = (2S,4S)-4-hydroxy-2,3,4,5-tetrahydrodipicolinate + NADH + H(+) [RHEA:35323]
  (S)-2,3,4,5-tetrahydrodipicolinate + NADP(+) + H2O = (2S,4S)-4-hydroxy-2,3,4,5-tetrahydrodipicolinate + NADPH + H(+) [RHEA:35331]

Sub-pathway: DL-2,6-diaminopimelate from LL-2,6-diaminopimelate
Step 1 of 1: diaminopimelate epimerase (EC 5.1.1.7). Genes: dapF (SY83_15615, A0A172TK94)
  (2S,6S)-2,6-diaminopimelate = meso-2,6-diaminopimelate [RHEA:15393]

Sub-pathway: L-lysine from DL-2,6-diaminopimelate
Step 1 of 1: diaminopimelate decarboxylase (EC 4.1.1.20). Genes: lysA (SY83_18890, A0A172TM26)
  meso-2,6-diaminopimelate + H(+) = L-lysine + CO2 [RHEA:15101]

Pathway: L-lysine biosynthesis via DAP pathway (amino-acid biosynthesis) in Paenibacillus swuensis.
